L-isoleucine biosynthesis in Candidatus Pantoea varia

Class: Amino-acid biosynthesis. Proteins placed by automatic annotation (unreviewed entries).

Sub-pathway: 2-oxobutanoate from L-threonine
Step 1 of 1: threonine ammonia-lyase (EC 4.3.1.19). Genes: ilvA (SAMN05428971_4183, A0A1I5HID6)
  L-threonine = 2-oxobutanoate + NH4(+) [RHEA:22108]

Sub-pathway: L-isoleucine from 2-oxobutanoate
Step 1 of 4: acetolactate synthase (EC 2.2.1.6). Genes: SAMN05428971_2587 (A0A1I5D4A7), SAMN05428971_2588 (A0A1I5D4H6), SAMN05428971_4187 (A0A1I5HIJ2)
  2 pyruvate + H(+) = (2S)-2-acetolactate + CO2 [RHEA:25249]
Step 2 of 4: ketol-acid reductoisomerase (NADP(+)) (EC 1.1.1.86); ketol-acid reductoisomerase [NAD(P)(+)] (EC 1.1.1.383). Genes: ilvC (SAMN05428971_4181, A0A1I5HI80)
  (2R)-2,3-dihydroxy-3-methylbutanoate + NADP(+) = (2S)-2-acetolactate + NADPH + H(+) [RHEA:22068]
  (2R,3R)-2,3-dihydroxy-3-methylpentanoate + NADP(+) = (S)-2-ethyl-2-hydroxy-3-oxobutanoate + NADPH + H(+) [RHEA:13493]
Step 3 of 4: dihydroxy-acid dehydratase (EC 4.2.1.9). Genes: ilvD (SAMN05428971_4184, A0A1I5HID7)
  (2R,3R)-2,3-dihydroxy-3-methylpentanoate = (S)-3-methyl-2-oxopentanoate + H2O [RHEA:27694]
  (2R)-2,3-dihydroxy-3-methylbutanoate = 3-methyl-2-oxobutanoate + H2O [RHEA:24809]
Step 4 of 4: branched-chain-amino-acid transaminase (EC 2.6.1.42). Genes: ilvE (SAMN05428971_4185, A0A1I5HIF5)
  L-valine + 2-oxoglutarate = 3-methyl-2-oxobutanoate + L-glutamate [RHEA:24813]
  L-leucine + 2-oxoglutarate = 4-methyl-2-oxopentanoate + L-glutamate [RHEA:18321]
  L-isoleucine + 2-oxoglutarate = (S)-3-methyl-2-oxopentanoate + L-glutamate [RHEA:24801]
